Pathway: Folate biosynthesis - Thermoactinomyces vulgaris
KEGG pathway tvu00790
Organism: Thermoactinomyces vulgaris (Prokaryotes > Bacteria > Bacilli > Thermoactinomyces)
The steps and any description are KEGG's general ones. This genome's genes are matched to them by orthology.
Class: Metabolism > Metabolism of cofactors and vitamins

## PreQ1 biosynthesis, GTP => 7-Aminomethyl-7-deazaguanine (module M00988, complete in this genome)
Step 1: GTP => Formamidopyrimidine nucleoside triphosphate. GTP + H2O <=> Formamidopyrimidine nucleoside triphosphate (R00428, EC 3.5.4.16). Catalysed by GTP cyclohydrolase IA: folE (AB849_012000).
Step 2: Formamidopyrimidine nucleoside triphosphate => 2,5-Diaminopyrimidine nucleoside triphosphate. Formamidopyrimidine nucleoside triphosphate + H2O <=> 2,5-Diaminopyrimidine nucleoside triphosphate + Formate (R05046, EC 3.5.4.16). Catalysed by GTP cyclohydrolase IA: folE.
Step 3: 2,5-Diaminopyrimidine nucleoside triphosphate <=> 2,5-Diamino-6-(5'-triphosphoryl-3',4'-trihydroxy-2'-oxopentyl)-amino-4-oxopyrimidine (R05048, EC 3.5.4.16). Catalysed by GTP cyclohydrolase IA: folE.
Step 4: 2,5-Diamino-6-(5'-triphosphoryl-3',4'-trihydroxy-2'-oxopentyl)-amino-4-oxopyrimidine => 7,8-Dihydroneopterin 3'-triphosphate. 7,8-Dihydroneopterin 3'-triphosphate + H2O <=> 2,5-Diamino-6-(5'-triphosphoryl-3',4'-trihydroxy-2'-oxopentyl)-amino-4-oxopyrimidine (R04639, EC 3.5.4.16). Catalysed by GTP cyclohydrolase IA: folE.
Step 5: 7,8-Dihydroneopterin 3'-triphosphate => 6-Carboxy-5,6,7,8-tetrahydropterin. 7,8-Dihydroneopterin 3'-triphosphate + H2O <=> 6-Carboxy-5,6,7,8-tetrahydropterin + Acetaldehyde + Triphosphate (R09959, EC 4.1.2.50). Catalysed by 6-pyruvoyltetrahydropterin/6-carboxytetrahydropterin synthase: AB849_007090.
Step 6: 6-Carboxy-5,6,7,8-tetrahydropterin => 7-Carboxy-7-carbaguanine. 6-Carboxy-5,6,7,8-tetrahydropterin <=> 7-Carboxy-7-carbaguanine + Ammonia (R10002, EC 4.3.99.3). Catalysed by 7-carboxy-7-deazaguanine synthase: AB849_007080.
Step 7: 7-Carboxy-7-carbaguanine => 7-Cyano-7-carbaguanine. 2 ATP + Ammonia + 7-Carboxy-7-carbaguanine <=> 2 AMP + 2 Diphosphate + 7-Cyano-7-carbaguanine (R09978, EC 6.3.4.20). Catalysed by 7-cyano-7-deazaguanine synthase: queC (AB849_007085).
Step 8: 7-Cyano-7-carbaguanine => 7-Aminomethyl-7-carbaguanine. 7-Aminomethyl-7-carbaguanine + 2 NADP+ <=> 7-Cyano-7-carbaguanine + 2 NADPH + 2 H+ (R07605, EC 1.7.1.13). Catalysed by 7-cyano-7-deazaguanine reductase: queF (AB849_007095).

## Tetrahydrofolate biosynthesis, GTP => THF (module M00126, partly present)
Step 1: GTP => Formamidopyrimidine nucleoside triphosphate. Reaction R00428 (folE), as in step 1 of module M00988.
Step 2: Formamidopyrimidine nucleoside triphosphate => 2,5-Diaminopyrimidine nucleoside triphosphate. Reaction R05046 (folE), as in step 2 of module M00988.
Step 3: 2,5-Diaminopyrimidine nucleoside triphosphate => 2,5-Diamino-6-(5'-triphosphoryl-3',4'-trihydroxy-2'-oxopentyl)-amino-4-oxopyrimidine. Reaction R05048 (folE), as in step 3 of module M00988.
Step 4: 2,5-Diamino-6-(5'-triphosphoryl-3',4'-trihydroxy-2'-oxopentyl)-amino-4-oxopyrimidine => 7,8-Dihydroneopterin 3'-triphosphate. Reaction R04639 (folE), as in step 4 of module M00988.
Step 5: 7,8-Dihydroneopterin 3'-triphosphate => Dihydroneopterin phosphate. Reaction R04638. No gene is listed for this step.
Step 6: Dihydroneopterin phosphate => 7,8-Dihydroneopterin. Reaction R04621. No gene is listed for this step.
  Alternative to steps 5-6: 7,8-Dihydroneopterin 3'-triphosphate => 7,8-Dihydroneopterin. 7,8-Dihydroneopterin 3'-triphosphate + 3 H2O <=> 7,8-Dihydroneopterin + 3 Orthophosphate (R04620, EC 3.1.3.1). Catalysed by alkaline phosphatase: AB849_006690.
Step 7: 7,8-Dihydroneopterin => 6-(Hydroxymethyl)-7,8-dihydropterin. 7,8-Dihydroneopterin <=> Glycolaldehyde + 6-(Hydroxymethyl)-7,8-dihydropterin (R03504, EC 4.1.2.25). Catalysed by 7,8-dihydroneopterin aldolase/epimerase/oxygenase: folB (AB849_004225).
Step 8: 6-(Hydroxymethyl)-7,8-dihydropterin => 6-Hydroxymethyl-7,8-dihydropterin diphosphate. ATP + 6-(Hydroxymethyl)-7,8-dihydropterin <=> AMP + 6-Hydroxymethyl-7,8-dihydropterin diphosphate (R03503, EC 2.7.6.3). Catalysed by 2-amino-4-hydroxy-6-hydroxymethyldihydropteridine diphosphokinase: folK (AB849_004220).
Step 9: From the product of step 7: 6-(Hydroxymethyl)-7,8-dihydropterin => Dihydropteroate. 6-(Hydroxymethyl)-7,8-dihydropterin + 4-Aminobenzoate <=> Dihydropteroate + H2O (R03066, EC 2.5.1.15). Catalysed by dihydropteroate synthase: folP (AB849_004230).
Step 10: From the product of step 8: 6-Hydroxymethyl-7,8-dihydropterin diphosphate => Dihydropteroate. 6-Hydroxymethyl-7,8-dihydropterin diphosphate + 4-Aminobenzoate <=> Diphosphate + Dihydropteroate (R03067, EC 2.5.1.15). Catalysed by dihydropteroate synthase: folP.
Step 11: Dihydropteroate => Dihydrofolate. ATP + Dihydropteroate + L-Glutamate <=> ADP + Orthophosphate + Dihydrofolate (R02237, EC 6.3.2.12, 6.3.2.17). Catalysed by dihydrofolate synthase / folylpolyglutamate synthase: AB849_013075.
Step 12: Dihydrofolate <=> Tetrahydrofolate. Reaction R00936 or R00939. No gene is listed for this step.

## Further reactions
  GTP => 2,5-Diamino-6-(5-phospho-D-ribosylamino)pyrimidin-4(3H)-one. GTP + 4 H2O <=> Formate + 2,5-Diamino-6-(5-phospho-D-ribosylamino)pyrimidin-4(3H)-one + 2 Orthophosphate (R00425, EC 3.5.4.25). Catalysed by 3,4-dihydroxy 2-butanone 4-phosphate synthase / GTP cyclohydrolase II: AB849_012220.
  7,8-Dihydroneopterin 3'-triphosphate => 6-Pyruvoyltetrahydropterin. 7,8-Dihydroneopterin 3'-triphosphate <=> 6-Pyruvoyltetrahydropterin + Triphosphate (R04286, EC 4.2.3.12). Catalysed by 6-pyruvoyltetrahydropterin/6-carboxytetrahydropterin synthase: AB849_007090.
  7,8-Dihydroneopterin => 7,8-Dihydroxanthopterin. 7,8-Dihydroneopterin + Oxygen <=> 7,8-Dihydroxanthopterin + Formate + Glycolaldehyde (R11037, EC 1.13.11.81). Catalysed by 7,8-dihydroneopterin aldolase/epimerase/oxygenase: folB.
  7,8-Dihydroneopterin <=> 7,8-Dihydromonapterin (R11073, EC 5.1.99.8). Catalysed by 7,8-dihydroneopterin aldolase/epimerase/oxygenase: folB.
  Tetrahydrofolate <=> THF-L-glutamate. ATP + Tetrahydrofolate + L-Glutamate <=> ADP + Orthophosphate + THF-L-glutamate (R00942, EC 6.3.2.17). Catalysed by dihydrofolate synthase / folylpolyglutamate synthase: AB849_013075.
  THF-polyglutamate <=> THF-polyglutamate. ATP + THF-polyglutamate(n) + L-Glutamate <=> ADP + Orthophosphate + THF-polyglutamate(n+1) (R04241, EC 6.3.2.17). Catalysed by dihydrofolate synthase / folylpolyglutamate synthase: AB849_013075.

## Modules complete in this genome
  PreQ1 biosynthesis, GTP => 7-Aminomethyl-7-deazaguanine (M00988)
